Menaquinone biosynthesis in Marinomonas hwangdonensis

Class: Quinol/quinone metabolism. Proteins placed by automatic annotation (unreviewed entries).

Sub-pathway: menaquinol from 1,4-dihydroxy-2-naphthoate
Step 2 of 2: demethylmenaquinone methyltransferase (EC 2.1.1.163); 2-methoxy-6-polyprenyl-1,4-benzoquinol methylase (EC 2.1.1.201). Genes: ubiE (EBI00_00315, A0A3M8QA24)
  a 2-demethylmenaquinol + S-adenosyl-L-methionine = a menaquinol + S-adenosyl-L-homocysteine + H(+) [RHEA:42640]
  a 2-methoxy-6-(all-trans-polyprenyl)benzene-1,4-diol + S-adenosyl-L-methionine = a 5-methoxy-2-methyl-3-(all-trans-polyprenyl)benzene-1,4-diol + S-adenosyl-L-homocysteine + H(+) [RHEA:28286]
